Sterol biosynthesis

Organism: Cynara cardunculus var. scolymus
Source: Plant Reactome R-CCD-1119370; GO: sterol biosynthetic process (GO:0016126)

Inferred computationally, by protein orthology, from the curated rice pathway; names of forms and residue numbers follow that pathway's proteins.

Parent pathway: Secondary metabolism

Steps, following the curated links (steps without a link are placed after those that make their inputs):

Reaction 1: (4alpha)-methyl-(5alpha)-ergosta-8,14,24(28)-trien-3beta-ol+NADPH->4alpha-methylfecosterol+NADP+
(4alpha)-methyl-(5alpha)-ergosta-8,14,24(28)-trien-3beta-ol + NADPH → 4alpha-methylfecosterol + NADP+
Compartment: cytosol
Enzyme or catalyst: Ccrd_007523, Delta14-sterol reductase activity (EC 1.3.1.70)
Leads to: step 2

Reaction 2: 4alpha-methylfecosterol->24-methylenelophenol
4alpha-methylfecosterol → 24-methylenelophenol
Compartment: cytosol
Enzyme or catalyst: Ccrd_009447, cholestenol delta-isomerase activity (EC 5.3.3.5)
Where:
  24-methylenelophenol = 24-methylidenelophenol
Leads to: step 3

Reaction 3: 24-methylenesterol C-methyltransferase
24-methylenelophenol + AdoMet → 24-ethylidenelophenol + AdoHcy
Compartment: cytosol
Enzyme or catalyst: Homologues of C-methyltransferase (LOC_OS03G04340.1), 24-methylenesterol C-methyltransferase activity (EC 2.1.1.143)
Where:
  AdoMet = S-adenosyl-L-methionine zwitterion
  24-ethylidenelophenol = (Z)-24-ethylidenelophenol
  AdoHcy = S-adenosyl-L-homocysteine zwitterion
  Homologues of C-methyltransferase (LOC_OS03G04340.1) = any of Ccrd_001877, Ccrd_017640

Reaction 4: Farnesyl-diphosphate farnesyltransferase
FAPP → PPi + PSQPP
Compartment: cytosol
Enzyme or catalyst: Homologues of squalene synthetase (LOC_OS07G10130.1), obsolete farnesyl-diphosphate farnesyltransferase activity (EC 2.5.1.21)
Where:
  FAPP = 2-trans,6-trans-farnesyl diphosphate(3-)
  PSQPP = presqualene diphosphate
  Homologues of squalene synthetase (LOC_OS07G10130.1) = any of Ccrd_001280, Ccrd_017537
Leads to: step 5

Reaction 5: presqualene diphosphate+NAD(P)H->squalene+NAD(P)++diphosphate
PSQPP + NAD(P)H → SQNE + NAD(P)+ + PPi
Compartment: cytosol
Enzyme or catalyst: Homologues of squalene synthetase (LOC_OS07G10130.1), obsolete farnesyl-diphosphate farnesyltransferase activity (EC 2.5.1.21)
Where:
  NAD(P)H = any of NADH, NADPH
  SQNE = squalene
  NAD(P)+ = any of NAD+, NADP+

Reaction 6: S-adenosyl-L-methionine+cycloartenol->S-adenosyl-L-homocysteine+24-methylenecycloartenol
AdoMet + cycloartenol → AdoHcy + 24-methylenecycloartenol
Compartment: cytosol
Enzyme or catalyst: Ccrd_000576, sterol 24-C-methyltransferase activity (EC 2.1.1.41)

Reaction 7: 5-dehydro episterol+NADPH->24-methylenecholesterol+NADP+
5-dehydro episterol + NADPH → 24-methylenecholesterol + NADP+
Compartment: cytosol
Enzyme or catalyst: Ccrd_005053, 7-dehydrocholesterol reductase activity (EC 1.3.1.21)

Participating genes (8): Ccrd_000576, Ccrd_001280, Ccrd_001877, Ccrd_005053, Ccrd_007523, Ccrd_009447, Ccrd_017537, Ccrd_017640